Chlorophyll cycle

Organism: Lolium perenne
Source: Plant Reactome R-LPR-1119320; GO: chlorophyll cycle (GO:0033354)

Inferred computationally, by protein orthology, from the curated rice pathway; names of forms and residue numbers follow that pathway's proteins.

Part of: Cofactor biosyntheses

Steps:

Step 1: chlorophyll a+diphosphate->chlorophyllide a+phytyl-PP
Inputs: chlorophyll a + PPi
Outputs: chlorophyllide a + phytyl-PP
Takes place in: plastid stroma
Where:
  phytyl-PP = (E)-3,7,11,15-tetramethylhexadec-2-en-1-yl diphosphate